glycine betaine biosynthesis III (plants)

Organism: Manihot esculenta
Source: CassavaCyc enzyme list, placed on PMN pathways by enzyme name (computationally predicted pathway/genome database)

Identifier: PWY1F-353
Synonyms: glycine betaine biosynthesis
Pathway class: Betaine Biosynthesis
Linked pathways: choline -> choline biosynthesis I
Evidence in the reference record: computational

Summary (from the reference record of this pathway):
General background Glycine betaine (N,N,N-trimethylglycine) is a very efficient osmolyte found in a wide range of bacteria and plants, where it is accumulated at high cytoplasmic concentrations in response to osmotic stress, to act as an osmoprotectant. In addition to its osmoprotectant activity, glycine betaine is also a potent protectant against mutagenic compounds [PMID 12730887, 15802867] and radiation-induced damage [PMID 12841603]. Glycine betaine can either be taken up directly from the environment, or synthesized. A common biosynthesis pathway for glycine betaine is from choline, utilizing a two-step pathway with betaine aldehyde as intermediate. This pathway is conserved in bacteria and plants, but shows divergence in the enzymes involved. Gram-negative bacteria, Gram-positive bacteria and higher plants all use a betaine aldehyde dehydrogenase (EC 1.2.1.8) to catalyze the conversion of betaine aldehyde to glycine betaine. The choline-to-betaine aldehyde reaction, however, is divergent: Gram-negative bacteria such as E. coli, Pseudomonas aeruginosa, and Synorhizobium meliloti utilize a choline dehydrogenase (EC 1.1.99.1) (see glycine betaine biosynthesis I (Gram-negative bacteria)), Gram-positive bacteria, such as Bacillus subtilis, use an alcohol dehydrogenase (EC 1.1.1.1) (see glycine betaine biosynthesis II (Gram-positive bacteria)), while high plants use a choline monooxygenase (EC 1.14.15.7) (this pathway). Certain Gram-positive bacteria, such as Arthrobacter pascens and Arthrobacter globiformis, as well as the fungus Cylindrocarpon didymun, use yet another enzyme to catalyze this conversion: they use a soluble choline oxidase that catalyzes both steps (see choline degradation II). There exists at least one more variation for the synthesis of glycine betaine, which is found in several halotolerant bacteria. The pathway was found in Halorhodospira halochloris (previously known as Ectothiorhodospira halochloris) and several other organisms, which synthesize glycine betaine from glycine through a series of methylation reactions [PMID 10896953] (see glycine betaine biosynthesis IV (from glycine)). However, since methylation reactions are among the most energy-consuming processes in nature (the regeneration of one active methyl group of S-adenosylmethionine costs the cell 12 ATP equivalents), it is not surprising that this pathway is less common. About this pathway Glycine betain biosynthesis in plants differs from that in bacteria and animal. Plants convert choline to betaine aldehyde by the activity of choline monooxygenase, a Rieske type iron-sulfur-containing enzyme, whereas bacteria and animals catalyze this reaction utilizing either choline dehydrogenase or choline oxidase. The two enzymes of this pathway have been characterized in plants including spinach and sugar beet. Arabidopsis is generally considered a non-glycine betaine accumulating plant [PMID 12192001], yet data suggests the endogenous glycine betaine level can be induced by cold acclimation and water stress [PMID 11378169].

Reactions in order:
1. choline + dioxygen + 2 reduced ferredoxin [iron-sulfur] cluster + 2 H+ => betaine aldehyde hydrate + H2O + 2 oxidized ferredoxin [iron-sulfur] cluster (EC 1.14.15.7; RXN1F-357)
   enzyme: choline monooxygenase, encoded by Manes.06G017600
2. betaine aldehyde hydrate <=> betaine aldehyde + H2O (RXN-6268; spontaneous)
3. betaine aldehyde + NAD+ + H2O => 2 H+ + glycine betaine + NADH (EC 1.2.1.8; BADH-RXN)
   enzyme: betaine aldehyde dehydrogenase, encoded by Manes.06G100200, Manes.14G070600

Genes (3): Manes.06G017600, Manes.06G100200, Manes.14G070600
